Organism: Caenorhabditis latens. Proteins placed by automatic annotation (unreviewed entries).

Sub-pathway: glutathione from L-cysteine and L-glutamate
Step 1 of 2: glutamate--cysteine ligase (EC 6.3.2.2). Genes: FL83_09269 (A0A261C3E7)
  L-cysteine + L-glutamate + ATP = gamma-L-glutamyl-L-cysteine + ADP + phosphate + H(+) [RHEA:13285]
Step 2 of 2: glutathione synthase (EC 6.3.2.3). Genes: FL83_12756 (A0A261BRB0)
  gamma-L-glutamyl-L-cysteine + glycine + ATP = glutathione + ADP + phosphate + H(+) [RHEA:13557]

Not placed at a step:
Other members. Genes: FL83_08231 (A0A261C663)

Pathway: glutathione biosynthesis (sulfur metabolism) in Caenorhabditis latens.
